Adenosylcobalamin biosynthesis in Parageobacillus galactosidasius

Class: Cofactor biosynthesis. Proteins placed by automatic annotation (unreviewed entries).

Sub-pathway: cob(II)yrinate a,c-diamide from sirohydrochlorin (anaerobic route)
Step 6 of 10: cobalt-precorrin-5B (C(1))-methyltransferase (EC 2.1.1.195). Genes: cbiD (B9L23_10055, A0A226QJY9)
  Co-precorrin-5B + S-adenosyl-L-methionine = Co-precorrin-6A + S-adenosyl-L-homocysteine [RHEA:26285]
Step 10 of 10: cobyrinate a,c-diamide synthase (glutamine-hydrolyzing) (EC 6.3.5.11). Genes: cbiA (B9L23_10080, A0A226QI73)
  cob(II)yrinate + 2 L-glutamine + 2 ATP + 2 H2O = cob(II)yrinate a,c diamide + 2 L-glutamate + 2 ADP + 2 phosphate + 2 H(+) [RHEA:26289]

Sub-pathway: adenosylcobalamin from cob(II)yrinate a,c-diamide
Step 2 of 7: corrinoid adenosyltransferase (EC 2.5.1.17). Genes: B9L23_13670 (A0A226QI34)
  2 cob(II)alamin + reduced [electron-transfer flavoprotein] + 2 ATP = 2 adenosylcob(III)alamin + 2 triphosphate + oxidized [electron-transfer flavoprotein] + 3 H(+) [RHEA:28671]
  2 cob(II)yrinate a,c diamide + reduced [electron-transfer flavoprotein] + 2 ATP = 2 adenosylcob(III)yrinate a,c-diamide + 2 triphosphate + oxidized [electron-transfer flavoprotein] + 3 H(+) [RHEA:11528]
Step 5 of 7: adenosylcobinamide-phosphate guanylyltransferase (EC 2.7.7.62); adenosylcobinamide kinase (EC 2.7.1.156). Genes: B9L23_13690 (A0A226QIQ3)
  adenosylcob(III)inamide phosphate + GTP + H(+) = adenosylcob(III)inamide-GDP + diphosphate [RHEA:22712]
  adenosylcob(III)inamide + ATP = adenosylcob(III)inamide phosphate + ADP + H(+) [RHEA:15769]
  adenosylcob(III)inamide + GTP = adenosylcob(III)inamide phosphate + GDP + H(+) [RHEA:15765]
Step 7 of 7: adenosylcobinamide-GDP ribazoletransferase (EC 2.7.8.26). Genes: cobS (B9L23_13685, A0A226QJT7)
  alpha-ribazole + adenosylcob(III)inamide-GDP = adenosylcob(III)alamin + GMP + H(+) [RHEA:16049]
  alpha-ribazole 5'-phosphate + adenosylcob(III)inamide-GDP = adenosylcob(III)alamin 5'-phosphate + GMP + H(+) [RHEA:23560]

Not placed at a step:
Member: threonine-phosphate decarboxylase (EC 4.1.1.81). Genes: B9L23_13695 (A0A226QI41)
  O-phospho-L-threonine + H(+) = (R)-1-aminopropan-2-yl phosphate + CO2 [RHEA:11492]
Other members. Genes: cbiM (B9L23_10015, A0A226QGF4), B9L23_10065 (A0A226QGG4), B9L23_10035 (A0A226QH62), cobQ (B9L23_10085, A0A226QH86), B9L23_10050 (A0A226QIF2), B9L23_10045 (A0A226QJ34), B9L23_10060 (A0A226QJF8), cbiN (B9L23_10020, A0A226QJR7), B9L23_10070 (A0A226QJS7), cobD (B9L23_13700, A0A226QKP7), B9L23_13675 (A0A226QLD5)
